Clusters of the STRING functional association network
Organism: Oryza meridionalis

Mixed, incl. AMP binding, and Epoxide hydrolase-like: A0A0E0C045, A0A0E0C4Z7, A0A0E0C542, A0A0E0C5B2, A0A0E0CC98, A0A0E0CCC4, A0A0E0CE60, A0A0E0CT46, A0A0E0D1G7, A0A0E0D2J7, A0A0E0D518, A0A0E0D6K1, A0A0E0D923, A0A0E0DAE7, A0A0E0DQJ6, A0A0E0EIG3, A0A0E0EK48, A0A0E0EK49, A0A0E0EPI1, A0A0E0EPX6, A0A0E0EPX7, A0A0E0EPX9, A0A0E0EPY0, A0A0E0EPY9, A0A0E0EZH8, A0A0E0EZI0, A0A0E0EZJ1, A0A0E0F2Y6
Domain in cystathionine beta-synthase and other proteins., and Phosphoglycolate phosphatase activity: A0A0E0C045, A0A0E0C4Z7, A0A0E0C542, A0A0E0C5B2, A0A0E0CC98, A0A0E0CCC4, A0A0E0CE60, A0A0E0CT46, A0A0E0D2J7, A0A0E0D518, A0A0E0D6K1, A0A0E0DQJ6, A0A0E0EIG3, A0A0E0EK49, A0A0E0EPI1, A0A0E0EPX6, A0A0E0EPX7, A0A0E0EPX9, A0A0E0EPY0, A0A0E0EPY9, A0A0E0EZH8, A0A0E0EZJ1, A0A0E0F2Y6
Mixed, incl. AMP binding, and Phosphoglycolate phosphatase activity: A0A0E0C045, A0A0E0C4Z7, A0A0E0C5B2, A0A0E0CC98, A0A0E0CE60, A0A0E0CT46, A0A0E0D518, A0A0E0D6K1, A0A0E0DQJ6, A0A0E0EIG3, A0A0E0EK49, A0A0E0EPI1, A0A0E0EPX6, A0A0E0EPX7, A0A0E0EPX9, A0A0E0EZH8, A0A0E0EZJ1
Mixed, incl. Phosphoglycolate phosphatase activity, and XMP 5-nucleosidase activity: A0A0E0CE60, A0A0E0D518, A0A0E0D6K1, A0A0E0EPX6, A0A0E0EPX7, A0A0E0EZJ1
Biosynthesis of maresins, and HAD-superfamily hydrolase, subfamily IA, REG-2-like: A0A0E0C045, A0A0E0CT46, A0A0E0EIG3, A0A0E0EK49, A0A0E0EZH8
Mixed, incl. Phosphoglycolate phosphatase activity, and CBS domain-containing protein CBSX3, CBS domain: A0A0E0C542, A0A0E0CCC4, A0A0E0D2J7, A0A0E0EPY0, A0A0E0EPY9, A0A0E0F2Y6
Mixed, incl. Isochorismatase-like, and Chlorophyll catabolic process: A0A0E0CJ43, A0A0E0DJ30, A0A0E0E1N8, A0A0E0EBZ2, A0A0E0F0A7
Ion transport by P-type ATPases, and CDC50/LEM3 family: A0A0E0C0P9, A0A0E0C1W1, A0A0E0C2L4, A0A0E0C8R9, A0A0E0C8T1, A0A0E0CCT0, A0A0E0CDD2, A0A0E0CGF2, A0A0E0CGI8, A0A0E0CHD0, A0A0E0CIU2, A0A0E0CMF6, A0A0E0CSX2, A0A0E0CTR0, A0A0E0CVD3, A0A0E0CVF3, A0A0E0CW93, A0A0E0CWV6, A0A0E0CX01, A0A0E0CXS5, A0A0E0CYX1, A0A0E0CZV9, A0A0E0D3P3, A0A0E0D4R6, A0A0E0D648, A0A0E0D7V6, A0A0E0DA89, A0A0E0DCV1, A0A0E0DI02, A0A0E0DII0, A0A0E0DL95, A0A0E0DQ34, A0A0E0DTG5, A0A0E0DU52, A0A0E0DU53, A0A0E0DVV6, A0A0E0DXX9, A0A0E0DZ04, A0A0E0DZP9, A0A0E0E236, A0A0E0E2Y3, A0A0E0E4X3, A0A0E0E5M0, A0A0E0E5W4, A0A0E0E9D3, NRAMP5, A0A0E0EJU1, A0A0E0EL33, A0A0E0EXR2, A0A0E0F5F0, A0A0E0F5V0, A0A0E0F977, A0A0E0F9C2
Ion transport by P-type ATPases, and CDC50/LEM3 family: A0A0E0C1W1, A0A0E0C2L4, A0A0E0C8T1, A0A0E0CCT0, A0A0E0CDD2, A0A0E0CGF2, A0A0E0CGI8, A0A0E0CHD0, A0A0E0CIU2, A0A0E0CMF6, A0A0E0CSX2, A0A0E0CTR0, A0A0E0CVD3, A0A0E0CVF3, A0A0E0CW93, A0A0E0CWV6, A0A0E0CX01, A0A0E0CXS5, A0A0E0CYX1, A0A0E0CZV9, A0A0E0D3P3, A0A0E0D4R6, A0A0E0D648, A0A0E0D7V6, A0A0E0DCV1, A0A0E0DI02, A0A0E0DL95, A0A0E0DQ34, A0A0E0DTG5, A0A0E0DU52, A0A0E0DU53, A0A0E0DVV6, A0A0E0DXX9, A0A0E0DZ04, A0A0E0E236, A0A0E0E2Y3, A0A0E0E4X3, A0A0E0E5M0, A0A0E0E5W4, A0A0E0E9D3, NRAMP5, A0A0E0EL33, A0A0E0EXR2, A0A0E0F5F0, A0A0E0F5V0, A0A0E0F977, A0A0E0F9C2
P-type ion transporter activity, and Natural resistance-associated macrophage protein: A0A0E0C1W1, A0A0E0C2L4, A0A0E0C8T1, A0A0E0CCT0, A0A0E0CDD2, A0A0E0CGI8, A0A0E0CHD0, A0A0E0CMF6, A0A0E0CSX2, A0A0E0CTR0, A0A0E0CVD3, A0A0E0CVF3, A0A0E0CW93, A0A0E0CWV6, A0A0E0CX01, A0A0E0CXS5, A0A0E0CYX1, A0A0E0D3P3, A0A0E0D4R6, A0A0E0D648, A0A0E0DI02, A0A0E0DL95, A0A0E0DTG5, A0A0E0DVV6, A0A0E0DXX9, A0A0E0E5M0, A0A0E0E5W4, A0A0E0E9D3, NRAMP5, A0A0E0F5V0, A0A0E0F977, A0A0E0F9C2
P-type ion transporter activity, and Natural resistance-associated macrophage protein: A0A0E0C1W1, A0A0E0C2L4, A0A0E0CCT0, A0A0E0CDD2, A0A0E0CGI8, A0A0E0CSX2, A0A0E0CTR0, A0A0E0CVD3, A0A0E0CVF3, A0A0E0CW93, A0A0E0CWV6, A0A0E0CX01, A0A0E0CXS5, A0A0E0CYX1, A0A0E0D3P3, A0A0E0D4R6, A0A0E0D648, A0A0E0DL95, A0A0E0DTG5, A0A0E0DVV6, A0A0E0E5M0, A0A0E0E5W4, A0A0E0E9D3, NRAMP5, A0A0E0F5V0, A0A0E0F9C2
P-type ion transporter activity, and Natural resistance-associated macrophage protein: A0A0E0C1W1, A0A0E0C2L4, A0A0E0CCT0, A0A0E0CDD2, A0A0E0CGI8, A0A0E0CTR0, A0A0E0CVD3, A0A0E0CW93, A0A0E0CX01, A0A0E0CXS5, A0A0E0CYX1, A0A0E0D4R6, A0A0E0D648, A0A0E0DL95, A0A0E0DTG5, A0A0E0DVV6, A0A0E0E5W4, A0A0E0E9D3, NRAMP5, A0A0E0F5V0, A0A0E0F9C2
P-type calcium transporter activity, and Cadmium ion transport: A0A0E0C1W1, A0A0E0CCT0, A0A0E0CGI8, A0A0E0CTR0, A0A0E0CVD3, A0A0E0CX01, A0A0E0CXS5, A0A0E0CYX1, A0A0E0D4R6, A0A0E0D648, A0A0E0DL95, A0A0E0DTG5, A0A0E0E9D3, NRAMP5, A0A0E0F5V0, A0A0E0F9C2
P-type calcium transporter activity, and Cadmium ion transport: A0A0E0C1W1, A0A0E0CGI8, A0A0E0CX01, A0A0E0CXS5, A0A0E0D4R6, A0A0E0D648, A0A0E0DL95, A0A0E0DTG5, A0A0E0E9D3, NRAMP5, A0A0E0F5V0
P-type calcium transporter activity, and P-type zinc transporter activity: A0A0E0CXS5, A0A0E0D648, A0A0E0DTG5, A0A0E0E9D3, A0A0E0F5V0
Cation transporting ATPase, C-terminus, and Cadmium ion transport: A0A0E0C1W1, A0A0E0CGI8, A0A0E0CX01, A0A0E0D4R6, A0A0E0DL95
Cation transporting ATPase, C-terminus, and Cytochrome C biogenesis protein transmembrane region: A0A0E0CCT0, A0A0E0CTR0, A0A0E0CVD3, A0A0E0CYX1, A0A0E0F9C2
CDC50/LEM3 family, and P-type ATPase, C-terminal: A0A0E0CGF2, A0A0E0D7V6, A0A0E0DCV1, A0A0E0DU52, A0A0E0DU53, A0A0E0E236, A0A0E0E2Y3, A0A0E0E4X3, A0A0E0EL33, A0A0E0EXR2, A0A0E0F5F0
CDC50/LEM3 family, and P-type ATPase, subfamily IV: A0A0E0CGF2, A0A0E0DU52, A0A0E0E4X3, A0A0E0EL33, A0A0E0EXR2, A0A0E0F5F0
Mixed, incl. Calcium/proton exchanger CAX-like, and Protein SENSITIVE TO PROTON RHIZOTOXICITY 1/2: A0A0E0BWD9, A0A0E0BWE2, A0A0E0D589, A0A0E0D9B4, A0A0E0DR73, A0A0E0DV85
Mixed, incl. P-type ATPase, subfamily IB, and Heavy metal binding protein HIPP-like: A0A0E0BWC8, A0A0E0C741, A0A0E0C786, A0A0E0C7X9, A0A0E0C9N9, A0A0E0CHA1, A0A0E0CPC7, A0A0E0CR13, A0A0E0CUI2, A0A0E0CW34, A0A0E0DGX7, A0A0E0DSG6, A0A0E0E4Y3, A0A0E0E5L9, A0A0E0EJ40, A0A0E0EJ41, A0A0E0EMJ0, A0A0E0EV42, A0A0E0EX31, A0A0E0F0D6
P-type ATPase, subfamily IB, and Heavy metal binding protein HIPP-like: A0A0E0BWC8, A0A0E0C741, A0A0E0C786, A0A0E0C7X9, A0A0E0C9N9, A0A0E0CHA1, A0A0E0CPC7, A0A0E0CUI2, A0A0E0CW34, A0A0E0DGX7, A0A0E0E4Y3, A0A0E0E5L9, A0A0E0EJ40, A0A0E0EMJ0, A0A0E0F0D6
Heavy-metal-associated, conserved site, and Protein SODIUM POTASSIUM ROOT DEFECTIVE 1-3/ATX1: A0A0E0C741, A0A0E0C786, A0A0E0C9N9, A0A0E0CHA1, A0A0E0CW34, A0A0E0DGX7, A0A0E0E4Y3, A0A0E0EJ40, A0A0E0EMJ0, A0A0E0F0D6
Heavy-metal-associated, conserved site: A0A0E0CHA1, A0A0E0CW34, A0A0E0DGX7, A0A0E0E4Y3, A0A0E0EMJ0
Mixed, incl. GET complex, and P-type zinc transporter activity: A0A0E0BWC8, A0A0E0C7X9, A0A0E0CPC7, A0A0E0CUI2, A0A0E0E5L9
Mixed, incl. Regulation of ketone biosynthetic process, and PPM-type phosphatase, divalent cation binding: A0A0E0BX50, A0A0E0CV17, A0A0E0CWJ2, A0A0E0D756, A0A0E0DGH6
Starch metabolic process, and Glycosyl hydrolase family 14: A0A0E0BZP2, A0A0E0C0A5, A0A0E0C401, A0A0E0C526, A0A0E0C6S6, A0A0E0C707, A0A0E0C745, A0A0E0C796, A0A0E0C7W1, A0A0E0CAE4, A0A0E0CEE7, A0A0E0CEX1, A0A0E0CLF1, A0A0E0CRW4, A0A0E0CRW5, A0A0E0CSU4, A0A0E0CV06, A0A0E0CWG4, A0A0E0D5L3, A0A0E0D685, A0A0E0D701, A0A0E0D717, A0A0E0DCI5, A0A0E0DDT1, A0A0E0DIL4, A0A0E0DIL6, A0A0E0DW80, A0A0E0DXB0, A0A0E0DZF3, A0A0E0E1Y5, A0A0E0E212, A0A0E0E598, A0A0E0E5A4, A0A0E0E6B8, A0A0E0E6K3, A0A0E0E9I9, A0A0E0ECQ2, A0A0E0EEQ1, A0A0E0EFM7, A0A0E0EGL4, A0A0E0EQI0, A0A0E0ESZ1, A0A0E0EUN8, A0A0E0EWF4, A0A0E0EYQ3
Starch biosynthetic process, and Alpha-D-phosphohexomutase superfamily: A0A0E0C0A5, A0A0E0C401, A0A0E0C526, A0A0E0C745, A0A0E0C796, A0A0E0CAE4, A0A0E0CEE7, A0A0E0CLF1, A0A0E0CRW5, A0A0E0CSU4, A0A0E0CWG4, A0A0E0D5L3, A0A0E0D685, A0A0E0D701, A0A0E0D717, A0A0E0DCI5, A0A0E0DDT1, A0A0E0DIL4, A0A0E0DIL6, A0A0E0DW80, A0A0E0DXB0, A0A0E0DZF3, A0A0E0E1Y5, A0A0E0E212, A0A0E0E6K3, A0A0E0E9I9, A0A0E0EEQ1, A0A0E0EFM7, A0A0E0EQI0, A0A0E0ESZ1, A0A0E0EUN8, A0A0E0EWF4
Starch biosynthetic process, and Alpha-D-phosphohexomutase superfamily: A0A0E0C401, A0A0E0C796, A0A0E0CAE4, A0A0E0CEE7, A0A0E0CLF1, A0A0E0CRW5, A0A0E0CSU4, A0A0E0CWG4, A0A0E0D5L3, A0A0E0D685, A0A0E0D717, A0A0E0DDT1, A0A0E0DIL4, A0A0E0DIL6, A0A0E0DW80, A0A0E0DXB0, A0A0E0DZF3, A0A0E0E1Y5, A0A0E0E6K3, A0A0E0E9I9, A0A0E0EEQ1, A0A0E0EFM7, A0A0E0EQI0, A0A0E0EUN8, A0A0E0EWF4
Starch biosynthesis, and Alpha-D-phosphohexomutase superfamily: A0A0E0C796, A0A0E0CAE4, A0A0E0D5L3, A0A0E0D685, A0A0E0D717, A0A0E0DW80, A0A0E0DXB0, A0A0E0DZF3, A0A0E0E1Y5, A0A0E0E9I9, A0A0E0EFM7, A0A0E0EQI0, A0A0E0EUN8, A0A0E0EWF4
Phosphoglucomutase, and Carbohydrate phosphorylase: A0A0E0CAE4, A0A0E0D5L3, A0A0E0D717, A0A0E0EFM7, A0A0E0EWF4
Starch biosynthesis: A0A0E0D685, A0A0E0DW80, A0A0E0DXB0, A0A0E0DZF3, A0A0E0EQI0
Glycogen debranching enzyme GlgX/isoamylase, N-terminal Early set domain, and Maltose catabolic process: A0A0E0C401, A0A0E0CEE7, A0A0E0CLF1, A0A0E0DIL4, A0A0E0EEQ1
Glycosyl hydrolase family 14, and Alpha-amylase activity: A0A0E0BZP2, A0A0E0C6S6, A0A0E0C707, A0A0E0C7W1, A0A0E0CEX1, A0A0E0CRW4, A0A0E0CV06, A0A0E0E598, A0A0E0E5A4, A0A0E0E6B8, A0A0E0ECQ2, A0A0E0EGL4
Glycoside hydrolase, family 14B, plant, and Alpha-amylase activity: A0A0E0C6S6, A0A0E0C707, A0A0E0CRW4, A0A0E0E598, A0A0E0ECQ2
Mixed, incl. Early endosome membrane, and Tyrosine-protein kinase, active site: A0A0E0C0U3, A0A0E0CFA6, A0A0E0CTL1, A0A0E0DJA4, A0A0E0EBE5, A0A0E0EUV1
Trehalose-phosphatase, and Pyrimidine salvage: A0A0E0C5G9, A0A0E0C7E8, A0A0E0C7Q9, A0A0E0CPD1, A0A0E0CRL6, A0A0E0CSE2, A0A0E0CX50, A0A0E0CXD1, A0A0E0D2T8, A0A0E0D4Q7, A0A0E0DAQ5, A0A0E0DBR9, A0A0E0DGV4, A0A0E0DTX6, A0A0E0DTY9, A0A0E0DUV1, A0A0E0DVN5, A0A0E0DZ85, A0A0E0E0E1, A0A0E0E0P7, MLO-8, A0A0E0E9F1, A0A0E0EB87, A0A0E0EBR8, A0A0E0EEM8, A0A0E0EM39, A0A0E0ERJ4, A0A0E0ERP7, A0A0E0F012, A0A0E0F0U4
Trehalose-phosphatase, and Digestion of dietary carbohydrate: A0A0E0C5G9, A0A0E0C7E8, A0A0E0C7Q9, A0A0E0CPD1, A0A0E0CRL6, A0A0E0CSE2, A0A0E0CX50, A0A0E0CXD1, A0A0E0DBR9, A0A0E0DGV4, A0A0E0DTX6, A0A0E0DTY9, A0A0E0DUV1, MLO-8, A0A0E0E9F1, A0A0E0EB87, A0A0E0EEM8, A0A0E0EM39, A0A0E0ERJ4, A0A0E0ERP7, A0A0E0F012, A0A0E0F0U4
Trehalose-phosphatase: A0A0E0C5G9, A0A0E0C7E8, A0A0E0C7Q9, A0A0E0CRL6, A0A0E0CSE2, A0A0E0CXD1, A0A0E0DBR9, A0A0E0DTX6, A0A0E0DTY9, A0A0E0DUV1, A0A0E0EEM8, A0A0E0EM39, A0A0E0ERJ4, A0A0E0ERP7, A0A0E0F012, A0A0E0F0U4
Trehalose-phosphatase: A0A0E0C7Q9, A0A0E0CRL6, A0A0E0CSE2, A0A0E0CXD1, A0A0E0DTX6, A0A0E0DTY9, A0A0E0EEM8, A0A0E0EM39, A0A0E0ERJ4, A0A0E0F012
